Organism: Stappia taiwanensis. Proteins placed by automatic annotation (unreviewed entries).

Sub-pathway: sulfite from sulfate
Step 1 of 3: sulfate adenylyltransferase (EC 2.7.7.4). Genes: cysD (H1W37_00215, A0A838XHI5), cysD (H1W37_04395, A0A838XQ81)
  sulfate + ATP + H(+) = adenosine 5'-phosphosulfate + diphosphate [RHEA:18133]
Step 1 of 3: sulfate adenylyltransferase (EC 2.7.7.4); adenylyl-sulfate kinase (EC 2.7.1.25). Genes: cysN (H1W37_04400, A0A838XHK5), cysN (H1W37_00220, A0A838XN45)
  sulfate + ATP + H(+) = adenosine 5'-phosphosulfate + diphosphate [RHEA:18133]
  adenosine 5'-phosphosulfate + ATP = 3'-phosphoadenylyl sulfate + ADP + H(+) [RHEA:24152]

Pathway: hydrogen sulfide biosynthesis (sulfur metabolism) in Stappia taiwanensis.
